Carubv10014195m.g targets
Capsella rubella, PlantRegMap

Method: promoter motif matches that lie in conserved elements or pass the FunTFBS conservation filter

Targets with a functional binding site (FunTFBS) (21):
Carubv10004498m.g, Carubv10007303m.g, Carubv10008457m.g, Carubv10008985m.g, Carubv10009270m.g, Carubv10011047m.g, Carubv10011187m.g, Carubv10011272m.g, Carubv10011401m.g, Carubv10011721m.g, Carubv10014331m.g, Carubv10014409m.g, Carubv10016357m.g, Carubv10017108m.g, Carubv10017780m.g, Carubv10019786m.g, Carubv10022737m.g, Carubv10023719m.g, Carubv10023812m.g, Carubv10024437m.g, Carubv10026150m.g

Targets with a motif in a conserved element (97):
Carubv10000547m.g, Carubv10000903m.g, Carubv10001107m.g, Carubv10001756m.g, Carubv10001860m.g, Carubv10001918m.g, Carubv10002303m.g, Carubv10002623m.g, Carubv10002728m.g, Carubv10002909m.g, Carubv10003037m.g, Carubv10003579m.g, Carubv10003789m.g, Carubv10004137m.g, Carubv10004254m.g, Carubv10004329m.g, Carubv10004347m.g, Carubv10004448m.g, Carubv10004602m.g, Carubv10004639m.g, Carubv10004701m.g, Carubv10004795m.g, Carubv10004799m.g, Carubv10005139m.g, Carubv10005522m.g,
Carubv10005661m.g, Carubv10005685m.g, Carubv10006979m.g, Carubv10007249m.g, Carubv10007311m.g, Carubv10007368m.g, Carubv10007825m.g, Carubv10008070m.g, Carubv10008288m.g, Carubv10008322m.g, Carubv10008407m.g, Carubv10008416m.g, Carubv10008592m.g, Carubv10008647m.g, Carubv10008710m.g, Carubv10009432m.g, Carubv10009680m.g, Carubv10009723m.g, Carubv10010007m.g, Carubv10010524m.g, Carubv10011083m.g, Carubv10011164m.g, Carubv10012863m.g, Carubv10013068m.g, Carubv10013125m.g,
Carubv10013192m.g, Carubv10013197m.g, Carubv10013201m.g, Carubv10014123m.g, Carubv10014755m.g, Carubv10014875m.g, Carubv10015333m.g, Carubv10015369m.g, Carubv10015692m.g, Carubv10015698m.g, Carubv10015700m.g, Carubv10016170m.g, Carubv10016435m.g, Carubv10017103m.g, Carubv10017222m.g, Carubv10017375m.g, Carubv10017467m.g, Carubv10018276m.g, Carubv10018699m.g, Carubv10019035m.g, Carubv10019136m.g, Carubv10019141m.g, Carubv10019636m.g, Carubv10020929m.g, Carubv10021025m.g,
Carubv10021403m.g, Carubv10021590m.g, Carubv10021728m.g, Carubv10021786m.g, Carubv10021934m.g, Carubv10022047m.g, Carubv10022686m.g, Carubv10022731m.g, Carubv10023330m.g, Carubv10023986m.g, Carubv10023987m.g, Carubv10024347m.g, Carubv10024523m.g, Carubv10025414m.g, Carubv10025726m.g, Carubv10026045m.g, Carubv10026105m.g, Carubv10027084m.g, Carubv10027478m.g, Carubv10027583m.g, Carubv10027602m.g, Carubv10027828m.g
